# Protein biosynthesis > mRNA quality control > NGD No-Go Decay > Ribosome-associated Quality Control (RQC) complex > component RQC2

Organism: Fragaria vesca
Source: MapMan bin assignment (PLAZA 5.0)

Genes assigned to this bin (1):
- FvH4_4g20770

Identifier: 17.3.3.2.3
Parent bin: Protein biosynthesis > mRNA quality control > NGD No-Go Decay > Ribosome-associated Quality Control (RQC) complex
